Pathway: Mycolic acid biosynthesis - Paracoccus aerodenitrificans
KEGG pathway paez00074
Organism: Paracoccus aerodenitrificans (Prokaryotes > Bacteria > Alphaproteobacteria > Paracoccus)
Genes are placed on KEGG's reference pathway by orthology. The organism may not use every step.
Class: Metabolism > Lipid metabolism

[Reactions]
- Malonyl-CoA + Acyl-carrier protein => Malonyl-[acyl-carrier protein]. Malonyl-CoA + Acyl-carrier protein <=> CoA + Malonyl-[acyl-carrier protein] (R01626, EC 2.3.1.39). Catalysed by [acyl-carrier-protein] S-malonyltransferase: fabD (PAE61_11105).
- Apo-[acyl-carrier protein] => Acyl-carrier protein. CoA + Apo-[acyl-carrier protein] <=> Adenosine 3',5'-bisphosphate + Acyl-carrier protein (R01625, EC 2.7.8.7). Catalysed by holo-[acyl-carrier protein] synthase: acpS (PAE61_17090).

[Other genes on the map]
- PAE61_08425: acyl carrier protein [K02078]
- PAE61_11090: acyl carrier protein [K02078]
